Organism: Paraconexibacter algicola. Proteins placed by automatic annotation (unreviewed entries).

Sub-pathway: L-histidine from 5-phospho-alpha-D-ribose 1-diphosphate
Step 1 of 9: ATP phosphoribosyltransferase (EC 2.4.2.17). Genes: hisG (C7Y72_22505, A0A2T4UBE5)
  1-(5-phospho-beta-D-ribosyl)-ATP + diphosphate = 5-phospho-alpha-D-ribose 1-diphosphate + ATP [RHEA:18473]
Step 3 of 9: phosphoribosyl-AMP cyclohydrolase (EC 3.5.4.19); phosphoribosyl-ATP diphosphatase (EC 3.6.1.31). Genes: hisI (C7Y72_14765, A0A2T4UEM4)
  1-(5-phospho-beta-D-ribosyl)-5'-AMP + H2O = 1-(5-phospho-beta-D-ribosyl)-5-[(5-phospho-beta-D-ribosylamino)methylideneamino]imidazole-4-carboxamide [RHEA:20049]
  1-(5-phospho-beta-D-ribosyl)-ATP + H2O = 1-(5-phospho-beta-D-ribosyl)-5'-AMP + diphosphate + H(+) [RHEA:22828]
Step 4 of 9: 1-(5-phosphoribosyl)-5-[(5-phosphoribosylamino)methylideneamino]imidazole-4-carboxamide isomerase (EC 5.3.1.16). Genes: hisA (C7Y72_22525, A0A2T4UBD9)
  1-(5-phospho-beta-D-ribosyl)-5-[(5-phospho-beta-D-ribosylamino)methylideneamino]imidazole-4-carboxamide = 5-[(5-phospho-1-deoxy-D-ribulos-1-ylimino)methylamino]-1-(5-phospho-beta-D-ribosyl)imidazole-4-carboxamide [RHEA:15469]
Step 5 of 9: imidazole glycerol-phosphate synthase (EC 4.3.2.10). Genes: hisF (C7Y72_22530, A0A2T4UBF3)
  5-[(5-phospho-1-deoxy-D-ribulos-1-ylimino)methylamino]-1-(5-phospho-beta-D-ribosyl)imidazole-4-carboxamide + L-glutamine = D-erythro-1-(imidazol-4-yl)glycerol 3-phosphate + 5-amino-1-(5-phospho-beta-D-ribosyl)imidazole-4-carboxamide + L-glutamate + H(+) [RHEA:24793]
Step 5 of 9: imidazole glycerol-phosphate synthase (EC 4.3.2.10); glutaminase (EC 3.5.1.2). Genes: hisH (C7Y72_22520, A0A2T4UBG0)
  5-[(5-phospho-1-deoxy-D-ribulos-1-ylimino)methylamino]-1-(5-phospho-beta-D-ribosyl)imidazole-4-carboxamide + L-glutamine = D-erythro-1-(imidazol-4-yl)glycerol 3-phosphate + 5-amino-1-(5-phospho-beta-D-ribosyl)imidazole-4-carboxamide + L-glutamate + H(+) [RHEA:24793]
  L-glutamine + H2O = L-glutamate + NH4(+) [RHEA:15889]
Step 6 of 9: imidazoleglycerol-phosphate dehydratase (EC 4.2.1.19). Genes: hisB (C7Y72_22515, A0A2T4UBD8)
  D-erythro-1-(imidazol-4-yl)glycerol 3-phosphate = 3-(imidazol-4-yl)-2-oxopropyl phosphate + H2O [RHEA:11040]
Step 7 of 9: histidinol-phosphate transaminase (EC 2.6.1.9). Genes: hisC (C7Y72_17485, A0A2T4UD71)
  L-histidinol phosphate + 2-oxoglutarate = 3-(imidazol-4-yl)-2-oxopropyl phosphate + L-glutamate [RHEA:23744]
Step 8 of 9: histidinol-phosphatase (EC 3.1.3.15). Genes: C7Y72_16225 (A0A2T4UFK2)
  L-histidinol phosphate + H2O = L-histidinol + phosphate [RHEA:14465]

Not placed at a step:
Other members. Genes: hisZ (C7Y72_22500, A0A2T4UBD7)

Pathway: L-histidine biosynthesis (amino-acid biosynthesis) in Paraconexibacter algicola.
